EMBL GEMs Oceanospirillum multiglobuliferum ATCC 33336: Pentose phosphate pathway
Organism: Oceanospirillum multiglobuliferum ATCC 33336
8 reactions and 5 genes.
The model file names no subsystems; reactions are grouped by the subsystem or pathway that their identifiers have in BiGG, VMH, KEGG or MetaCyc, so a group may be only a fragment of its pathway.

- 6-Phospho-D-gluconate → 2-Dehydro-3-deoxy-D-gluconate 6-phosphate + H2O in the cytosol. 6-phosphogluconate dehydratase (EC 4.2.1.12), no gene assigned.
- 2-Dehydro-3-deoxy-D-gluconate 6-phosphate → Glyceraldehyde 3-phosphate + Pyruvate in the cytosol. 2-dehydro-3-deoxy-phosphogluconate aldolase (EC 4.1.2.55), encoded by WP_078744393.1.
- Glyceraldehyde 3-phosphate + Sedoheptulose 7-phosphate ⇌ D-Erythrose 4-phosphate + D-Fructose 6-phosphate in the cytosol. Transaldolase (EC 2.2.1.2), no gene assigned.
- D-Erythrose 4-phosphate + D-Xylulose 5-phosphate ⇌ D-Fructose 6-phosphate + Glyceraldehyde 3-phosphate in the cytosol. Transketolase (EC 2.2.1.1), encoded by WP_078744238.1.
- Alpha-D-Ribose 5-phosphate + D-Xylulose 5-phosphate ⇌ Glyceraldehyde 3-phosphate + Sedoheptulose 7-phosphate in the cytosol. Transketolase (EC 2.2.1.1), encoded by WP_078744238.1.
- D-Glucose 6-phosphate ⇌ Beta D glucose 6 phosphate in the cytosol. Glucose 6 phosphate isomerase (EC 5.3.1.9), encoded by WP_078746360.1.
- Alpha-D-Ribose 5-phosphate ⇌ D-Ribulose 5-phosphate in the cytosol. Ribose-5-phosphate isomerase (EC 5.3.1.6), encoded by WP_078746478.1.
- D-Ribulose 5-phosphate ⇌ D-Xylulose 5-phosphate in the cytosol. Ribulose 5-phosphate 3-epimerase (EC 5.1.3.1), encoded by WP_078745320.1.